Organism: Eucalyptus grandis
Source: MapMan bin assignment (PLAZA 5.0)

Genes assigned to this bin (1):
- LOC104437924 (peroxisome biogenesis factor 10)

MapMan bin: Protein translocation > peroxisome > importomer translocation system > receptor polyubiquitination system > component Pex10
Identifier: 23.4.1.4.2
Parent bin: Protein translocation > peroxisome > importomer translocation system > receptor polyubiquitination system
